Tricarboxylic acid cycle in Nocardioides panzhihuensis

Class: Carbohydrate metabolism. Proteins placed by automatic annotation (unreviewed entries).

Sub-pathway: (S)-malate from fumarate
Step 1 of 1: fumarate hydratase (EC 4.2.1.2). Genes: fumC (BJ988_000544, A0A7Z0DHV6)
  (S)-malate = fumarate + H2O [RHEA:12460]

Sub-pathway: oxaloacetate from (S)-malate (quinone route)
Step 1 of 1: malate dehydrogenase (quinone) (EC 1.1.5.4). Genes: mqo (BJ988_004624, A0A7Z0DQK2), mqo (BJ988_005936, A0A7Z0IVX4)
  (S)-malate + a quinone = a quinol + oxaloacetate [RHEA:46012]

Sub-pathway: isocitrate from oxaloacetate
Step 1 of 2: citrate synthase (unknown stereospecificity) (EC 2.3.3.16); citrate (Si)-synthase (EC 2.3.3.1). Genes: BJ988_003984 (A0A7Z0DQ69)
  oxaloacetate + acetyl-CoA + H2O = citrate + CoA + H(+) [RHEA:16845]
Step 2 of 2: aconitate hydratase (EC 4.2.1.3). Genes: BJ988_002198 (A0A7Z0DLC9)
  citrate = D-threo-isocitrate [RHEA:10336]

Sub-pathway: succinyl-CoA from 2-oxoglutarate (dehydrogenase route)
Step 1 of 1: dihydrolipoyllysine-residue succinyltransferase (EC 2.3.1.61); oxoglutarate dehydrogenase (succinyl-transferring) (EC 1.2.4.2). Genes: BJ988_003679 (A0A7Z0DNR9)
  N(6)-[(R)-dihydrolipoyl]-L-lysyl-[protein] + succinyl-CoA = N(6)-[(R)-S(8)-succinyldihydrolipoyl]-L-lysyl-[protein] + CoA [RHEA:15213]
  N(6)-[(R)-lipoyl]-L-lysyl-[protein] + 2-oxoglutarate + H(+) = N(6)-[(R)-S(8)-succinyldihydrolipoyl]-L-lysyl-[protein] + CO2 [RHEA:12188]

Sub-pathway: succinate from succinyl-CoA (ligase route)
Step 1 of 1: succinate--CoA ligase (ADP-forming) (EC 6.2.1.5); succinate--CoA ligase (GDP-forming) (EC 6.2.1.4). Genes: sucD (BJ988_000025, A0A7Z0DH24), sucC (BJ988_000024, A0A7Z0DHG2)
  succinate + ATP + CoA = succinyl-CoA + ADP + phosphate [RHEA:17661]
  GTP + succinate + CoA = succinyl-CoA + GDP + phosphate [RHEA:22120]

Not placed at a step:
Other members. Genes: BJ988_005494 (A0A7Z0DSA0)
